Organism: Nelumbo nucifera

Inferred computationally, by protein orthology, from the curated rice pathway; names of forms and residue numbers follow that pathway's proteins.

Steps in order:

(1) Aromatic-L-amino-acid decarboxylase
Equation: L-Trp => CO2 + tryptamine
Takes place in: cytosol
Enzyme or catalyst: Homologues of Tryptophan decarboxylase (LOC_OS08G04560.1), aromatic-L-amino-acid decarboxylase activity (EC 4.1.1.28)
Where:
  L-Trp = L-tryptophan zwitterion
  Homologues of Tryptophan decarboxylase (LOC_OS08G04560.1) = any of NNU_00047-RA, NNU_22606-RA, NNU_21062-RA, NNU_23399-RA, NNU_02492-RA, NNU_15423-RA, NNU_22559-RA, NNU_09935-RA, NNU_05994-RA, NNU_15533-RA, NNU_15610-RA, NNU_18833-RA, NNU_24259-RA
Next: step 2
Leads on, in another pathway, to: Strictosidine synthase; tryptamine+H2O+O2->ammonia+indole acetaldehyde+H2O2; tryptamine+O2+NADPH->N-hydroxyl-tryptamine+H2O+NADP+

(2) tryptamine+NAD(P)H+H++O2->serotonin+NAD(P)++H2
Equation: tryptamine + NAD(P)H + H+ + O2 => 5HT + NAD(P)+ + H2
Takes place in: cytosol
Enzyme or catalyst: Tryptamine 5-hydroxylase, oxidoreductase activity, acting on paired donors, with incorporation or reduction of molecular oxygen, NAD(P)H as one donor, and incorporation of one atom of oxygen (EC 1.14.13)
Where:
  NAD(P)H = any of NADH, NADPH
  5HT = serotonin(1+)
  NAD(P)+ = any of NAD+, NADP+
  H2 = dihydrogen
  Tryptamine 5-hydroxylase = any of NNU_01112-RA, Homologues of Tryptamine 5-hydroxylase (LOC_OS07G19210.1)
  Homologues of Tryptamine 5-hydroxylase (LOC_OS07G19210.1) = any of NNU_22068-RA, NNU_02864-RA, NNU_05999-RA, NNU_08021-RA, NNU_08026-RA, NNU_26070-RA, NNU_11703-RA, NNU_19521-RA, NNU_03224-RA, NNU_02229-RA, NNU_04847-RA
Next: step 3, step 4, step 6, step 5

(3) serotonin+caffeoyl-CoA->H++caffeoylserotonin+coenzyme A
Equation: 5HT + caffeoyl-CoA => H+ + caffeoylserotonin + CoA-SH
Takes place in: cytosol
Enzyme or catalyst: NNU_03837-RA, hydroxycinnamoyltransferase activity
Where:
  CoA-SH = coenzyme A(4-)

(4) feruloyl-CoA+serotonin->H++feruloylserotonin+coenzyme A
Equation: feruloyl-CoA + 5HT => H+ + feruloylserotonin + CoA-SH
Takes place in: cytosol
Where:
  feruloyl-CoA = trans-feruloyl-CoA

(5) 4-coumaroyl-CoA+serotonin->H++p-coumaroylserotonin+coenzyme A
Equation: 4-coumaroyl-CoA + 5HT => H+ + p-coumaroylserotonin + CoA-SH
Takes place in: cytosol

(6) serotonin+(E)-cinnamoyl-CoA->H++cinnamoylserotonin+coenzyme A
Equation: 5HT + (E)-cinnamoyl-CoA => H+ + cinnamoylserotonin + CoA-SH
Takes place in: cytosol

Genes (26): NNU_00047-RA, NNU_01112-RA, NNU_02229-RA, NNU_02492-RA, NNU_02864-RA, NNU_03224-RA, NNU_03837-RA, NNU_04847-RA, NNU_05994-RA, NNU_05999-RA, NNU_08021-RA, NNU_08026-RA, NNU_09935-RA, NNU_11703-RA, NNU_15423-RA, NNU_15533-RA, NNU_15610-RA, NNU_18833-RA, NNU_19521-RA, NNU_21062-RA, NNU_22068-RA, NNU_22559-RA, NNU_22606-RA, NNU_23399-RA, NNU_24259-RA, NNU_26070-RA

Name of the pathway: Hydroxycinnamic acid serotonin amides biosynthesis
Plant Reactome R-NNU-1119344; GO: obsolete serotonin biosynthetic process from L-tryptophan (GO:0006587)

Part of: Secondary metabolism